MapMan bin: Phytohormone action > ethylene
Species: Tripterygium wilfordii
Database: MapMan bin assignment (PLAZA 5.0)
Identifier: 11.5
Parent bin: Phytohormone action
Child terms with annotated genes: Phytohormone action > ethylene > biosynthesis (18); Phytohormone action > ethylene > perception and signal transduction (33)

Phytohormone action > ethylene > biosynthesis (18):
TWI14G0907, TWI15G0473, TWI18G0326, TWI18G0397, TWI23G1044, TWI31G1465, TWI34G1231, TWI36G0508, TWI38G0632, TWI53G1084, TWI56G1309, TWI60G1646, TWI63G0461, TWI63G1432, TWI74G0517, TWI74G1179, TWI75G1474, TWI81G0787

Phytohormone action > ethylene > perception and signal transduction (33):
- TWI09G0877
- TWI53G0828
- TWI32G0358
- TWI15G1216
- TWI77G0467
- TWI15G0237
- TWI63G1341
- TWI74G0293
- TWI34G0861
- TWI63G1262
- TWI73G1022
- TWI60G0275
- TWI34G0749
- TWI63G0282
- TWI73G0355
- TWI09G1446
- TWI79G1590
- TWI32G0164
- TWI15G0860
- TWI53G0662
- TWI38G2026
- TWI59G0732
- TWI56G0600
- TWI14G0514
- TWI32G0588
- TWI15G0036
- TWI63G0782
- TWI75G1647
- TWI53G0802
- TWI38G0669
- TWI34G0540
- TWI34G1737
- TWI53G0808
